A KEGG organism pathway
Organism: Corynebacterium diphtheriae HC03 (Prokaryotes > Bacteria > Actinomycetota > Corynebacterium)
Genes are placed on KEGG's reference pathway by orthology. The organism may not use every step.

[Reaction sequence 1]
1) Starch => D-Glucose 1-phosphate. Starch + Orthophosphate <=> Amylose + D-Glucose 1-phosphate (R02111, EC 2.4.1.1). Catalysed by glycogen phosphorylase: glgP (CDHC03_1465); 4-alpha-glucanotransferase: malQ (CDHC03_1624); pullulanase: CDHC03_0807.
2) D-Glucose 1-phosphate <=> D-Glucose 6-phosphate (R08639, EC 5.4.2.2). Catalysed by phosphoglucomutase: pgm (CDHC03_1765).

[Reaction sequence 2 (genes listed for only part of it)]
1) D-Glucose 1-phosphate => ADP-glucose. ATP + D-Glucose 1-phosphate <=> Diphosphate + ADP-glucose (R00948, EC 2.7.7.27). Catalysed by glucose-1-phosphate adenylyltransferase: CDHC03_0896.
2) ADP-glucose => Amylose. Reaction R02421. No gene is listed for this step.
3) Amylose <=> Starch (R02110, EC 2.4.1.18). Catalysed by 1,4-alpha-glucan branching enzyme: glgB (CDHC03_0969).
4) Starch => Maltodextrin. Starch + n H2O <=> (n+1) Maltodextrin (R11261, EC 3.2.1.68). Catalysed by isoamylase: glgX (CDHC03_1484).
5) Maltodextrin <=> 1-alpha-D-[(1->4)-alpha-D-Glucosyl](n-1)-alpha-D-glucopyranoside. Reaction R01824. No gene is listed for this step.
6) 1-alpha-D-[(1->4)-alpha-D-Glucosyl](n-1)-alpha-D-glucopyranoside => alpha,alpha-Trehalose. Reaction R11256. No gene is listed for this step.

[Further reactions]
D-Glucose 1-phosphate => UDP-glucose. UTP + D-Glucose 1-phosphate <=> Diphosphate + UDP-glucose (R00289, EC 2.7.7.9). Catalysed by UTP--glucose-1-phosphate uridylyltransferase: galU (CDHC03_0773).
D-Glucose => D-Glucose 6-phosphate. ATP + D-Glucose <=> ADP + D-Glucose 6-phosphate (R00299, EC 2.7.1.2). Catalysed by glucokinase: CDHC03_0442, glk (CDHC03_1531).
D-Glucose 6-phosphate <=> D-Fructose 6-phosphate (R00771, EC 5.3.1.9). Catalysed by glucose-6-phosphate isomerase: pgi (CDHC03_0745).
UDP-glucose + D-Glucose 6-phosphate => alpha,alpha'-Trehalose 6-phosphate. UDP-glucose + alpha-D-Glucose 6-phosphate <=> UDP + alpha,alpha'-Trehalose 6-phosphate (R02737, EC 2.4.1.15). Catalysed by trehalose 6-phosphate synthase: otsA (CDHC03_1827).
alpha,alpha'-Trehalose 6-phosphate => alpha,alpha-Trehalose. alpha,alpha'-Trehalose 6-phosphate + H2O <=> alpha,alpha-Trehalose + Orthophosphate (R02778, EC 3.1.3.12). Catalysed by trehalose 6-phosphate phosphatase: otsB (CDHC03_1829).
D-Glucose 1-phosphate + ADP-glucose => alpha-Maltose 1-phosphate. ADP-glucose + D-Glucose 1-phosphate <=> ADP + alpha-Maltose 1-phosphate (R11530, EC 2.4.1.342). Catalysed by alpha-maltose-1-phosphate synthase: glgA (CDHC03_0895).
alpha-Maltose 1-phosphate => Amylose. alpha-Maltose 1-phosphate + Amylose(n) <=> Orthophosphate + Amylose(n+2) (R09994, EC 2.4.99.16). Catalysed by starch synthase (maltosyl-transferring): glgE (CDHC03_0970).
Starch <=> Dextrin + Maltose (R02112, EC 3.2.1.1). Catalysed by maltose alpha-D-glucosyltransferase / alpha-amylase: CDHC03_0457.
Maltose => D-Glucose. Maltose + H2O <=> 2 D-Glucose (R00028, EC 3.2.1.20). Catalysed by alpha-glucosidase: CDHC03_0456.
Maltose <=> alpha,alpha-Trehalose (R01557, EC 5.4.99.16). Catalysed by maltose alpha-D-glucosyltransferase / alpha-amylase: CDHC03_0457.
Maltose => D-Glucose + Amylose. Amylose + n D-Glucose <=> n Maltose (R05196, EC 2.4.1.25). Catalysed by 4-alpha-glucanotransferase: malQ.
Maltodextrin => Maltose. Maltodextrin + H2O <=> Maltose (R11262, EC 3.2.1.1). Catalysed by maltose alpha-D-glucosyltransferase / alpha-amylase: CDHC03_0457.
Sucrose => D-Glucose + D-Fructose. Sucrose + H2O <=> D-Fructose + D-Glucose (R00801, EC 3.2.1.20, 3.2.1.26). Catalysed by alpha-glucosidase: CDHC03_0456; beta-fructofuranosidase: CDHC03_0893.
Sucrose 6-phosphate => D-Fructose + D-Glucose 6-phosphate. Sucrose 6-phosphate + H2O <=> D-Fructose + D-Glucose 6-phosphate (R03921, EC 3.2.1.26). Catalysed by beta-fructofuranosidase: CDHC03_0893.

[Compounds on the reference map, across all species]
UDP-glucose; D-Glucose; D-Fructose 6-phosphate; Sucrose; D-Glucose 6-phosphate; D-Fructose; D-Glucose 1-phosphate; Cellobiose; Maltose; Isomaltose; Starch; Dextran; GDP-glucose; ADP-glucose; CDP-glucose; beta-D-Glucose 1-phosphate; alpha,alpha'-Trehalose 6-phosphate; Amylose; Dextrin; Cellulose; beta-D-Glucoside; 1,3-beta-D-Glucan; Cyclomaltodextrin; alpha,alpha-Trehalose; alpha-D-Glucose 1,6-bisphosphate; Levanbiose; Cellodextrin; Maltodextrin; Sucrose 6'-phosphate; Maltose 6'-phosphate; (2,1-beta-D-Fructosyl)n; 6-Phospho-beta-D-glucosyl-(1,4)-D-glucose; 3-Ketosucrose; Levan; 1-alpha-D-[(1->4)-alpha-D-Glucosyl](n-1)-alpha-D-glucopyranoside; Sucrose 6-phosphate; alpha-Maltose 1-phosphate

Name of this pathway: Starch and sucrose metabolism - Corynebacterium diphtheriae HC03
KEGG pathway cdr00500
Class: Metabolism > Carbohydrate metabolism

[Modules complete in this genome]
Glycogen degradation, glycogen => glucose-6P (M00855)

[Related pathways]
Glycolysis / Gluconeogenesis; Mycolic acid biosynthesis; Amino sugar and nucleotide sugar metabolism
